Organism: Coffea canephora
Source: MapMan bin assignment (PLAZA 5.0)

Genes assigned to this bin (2):
- Cc09_g10720
- Cc10_g10950

MapMan bin: Enzyme classification > EC_3 hydrolases > EC_3.5 hydrolase acting on carbon-nitrogen bond, other than peptide bond
Identifier: 50.3.5
Parent bin: Enzyme classification > EC_3 hydrolases
